Organism: Spirodela polyrhiza
Source: MapMan bin assignment (PLAZA 5.0)

Genes assigned to this bin (1):
- Spipo4G0025100

MapMan bin: Photosynthesis > photophosphorylation > chlororespiration > NADH dehydrogenase-like (NDH) complex > lumen subcomplex L > component PnsL2/PQL1
Identifier: 1.1.8.1.4.2
Parent bin: Photosynthesis > photophosphorylation > chlororespiration > NADH dehydrogenase-like (NDH) complex > lumen subcomplex L
